EMBL GEMs Streptomyces scabiei 87 22: Tyrosine, Tryptophan, and Phenylalanine Metabolism
Organism: Streptomyces scabiei 87 22
20 reactions and 28 genes.
The model file names no subsystems; reactions are grouped by the subsystem or pathway that their identifiers have in BiGG, VMH, KEGG or MetaCyc, so a group may be only a fragment of its pathway.

- D-Erythrose 4-phosphate + H2O + Phosphoenolpyruvate => 2-Dehydro-3-deoxy-D-arabino-heptonate 7-phosphate + Phosphate in the cytosol. 3-deoxy-D-arabino-heptulosonate 7-phosphate synthetase (EC 2.5.1.54), encoded by ACSCB3_RS12625 [WP_037728333_1].
- 2-Dehydro-3-deoxy-D-arabino-heptonate 7-phosphate => 3-Dehydroquinate + Phosphate in the cytosol. 3-dehydroquinate synthase (EC 4.2.3.4), encoded by WP_013005028.1.
- 3-Dehydroquinate => 3-Dehydroshikimate + H2O in the cytosol. 3-dehydroquinate dehydratase, irreversible (EC 4.2.1.10), encoded by WP_013004495.1.
- 3-Dehydroshikimate + H+ + NADPH <=> NADP+ + Shikimate in the cytosol. Shikimate dehydrogenase (EC 1.1.1.282), encoded by ACSCB3_RS37005 [WP_012999445_1] or WP_013005025.1.
- ATP + Shikimate => ADP + H+ + Shikimate 5-phosphate in the cytosol. Shikimate kinase (EC 2.7.1.71), encoded by ACSCB3_RS08890 [WP_013005027_1].
- Phosphoenolpyruvate + Shikimate 5-phosphate <=> 5-O-(1-Carboxyvinyl)-3-phosphoshikimate + Phosphate in the cytosol. 3-phosphoshikimate 1-carboxyvinyltransferase (EC 2.5.1.19), encoded by aroA [WP_013000820_1].
- 5-O-(1-Carboxyvinyl)-3-phosphoshikimate => Chorismate + Phosphate in the cytosol. Chorismate synthase (EC 4.2.3.5), encoded by WP_013005026.1.
- Chorismate + L-Glutamine => Anthranilate + L-Glutamate + H+ + Pyruvate in the cytosol. Anthranilate synthase (EC 4.1.3.27), encoded by ACSCB3_RS12245 [WP_013004393_1] or ACSCB3_RS09545 [WP_013004907_1].
- Anthranilate + 5-Phospho-alpha-D-ribose 1-diphosphate => Diphosphate + N-(5-Phospho-D-ribosyl)anthranilate in the cytosol. Anthranilate phosphoribosyltransferase (EC 2.4.2.18), encoded by trpD [WP_037727923_1].
- N-(5-Phospho-D-ribosyl)anthranilate => 1-(2-Carboxyphenylamino)-1-deoxy-D-ribulose 5-phosphate in the cytosol. Phosphoribosylanthranilate isomerase (irreversible) (EC 5.3.1.24), encoded by WP_013004388.1 or ACSCB3_RS04395 [WP_046773295_1].
- 1-(2-Carboxyphenylamino)-1-deoxy-D-ribulose 5-phosphate + H+ => C'-(3-Indolyl)-glycerol 3-phosphate + CO2 + H2O in the cytosol. Indole-3-glycerol-phosphate synthase (EC 4.1.1.48), encoded by trpC [WP_013004397_1].
- C'-(3-Indolyl)-glycerol 3-phosphate + L-Serine => Glyceraldehyde 3-phosphate + H2O + L-Tryptophan in the cytosol. Tryptophan synthase (indoleglycerol phosphate) (EC 4.2.1.20), encoded by WP_013004398.1 and WP_013004399.1.
- H2O + L-Tryptophan <=> Indole + Ammonium + Pyruvate in the cytosol. Tryptophanase (L-tryptophan) (EC 4.1.99.1), encoded by WP_013005333.1.
- Indole + L-Serine => H2O + L-Tryptophan in the cytosol. Tryptophan synthase (indole) (EC 4.2.1.20), encoded by WP_013004398.1 and WP_013004399.1.
- C'-(3-Indolyl)-glycerol 3-phosphate => Glyceraldehyde 3-phosphate + Indole in the cytosol. Tryptophan synthase (indoleglycerol phosphate) (EC 4.2.1.20), encoded by WP_013004398.1 and WP_013004399.1.
- 2-Oxoglutarate + L-Phenylalanine <=> L-Glutamate + Phenylpyruvate in the cytosol. Phenylalanine transaminase (EC 2.6.1.9), encoded by WP_012998160.1 or WP_012999573.1 or WP_013001602.1 or WP_013005094.1 or WP_013005545.1 or WP_086022872.1.
- 2-Oxoglutarate + L-Tyrosine <=> 3-(4-Hydroxyphenyl)pyruvate + L-Glutamate in the cytosol. Tyrosine transaminase (EC 2.6.1.1, 2.6.1.5, 2.6.1.57), encoded by WP_012999573.1 or WP_013005094.1 or WP_013005545.1 or WP_086022872.1.
- Chorismate => Prephenate in the cytosol. Chorismate mutase (EC 5.4.99.5), encoded by WP_013003483.1 or WP_013004425.1 or aroH [WP_013004730_1].
- NAD+ + Prephenate => 3-(4-Hydroxyphenyl)pyruvate + CO2 + NADH in the cytosol. Prephenate dehydrogenase (EC 1.3.1.12), encoded by WP_013004425.1 or ACSCB3_RS10480 [WP_013004731_1].
- H+ + Prephenate => CO2 + H2O + Phenylpyruvate in the cytosol. Prephenate dehydratase (EC 4.2.1.91), encoded by pheA [WP_013002307_1].